# Motor proteins - Candida orthopsilosis
KEGG pathway cot04814
Organism: Candida orthopsilosis (Eukaryotes > Fungi > Ascomycetes > Pichiomycetes)
Derived from the reference map by orthology, which does not show that the pathway is active here.
Class: Cellular Processes > Cell motility

[Genes]
CORT_0D00400: hypothetical protein [K10415]
CORT_0A13390: Dyn2 protein [K10418]
CORT_0D02360: Nip100 p150 subunit of dynactin [K04648]
CORT_0B02180: Arp1 centractin [K16575]
CORT_0A03210: F-actin capping protein subunit alpha [K10364]
CORT_0E00550: F-actin-capping protein subunit beta [K10365]
CORT_0G01600: Tub1 alpha-tubulin [K07374]
CORT_0B07090: Tub2 Beta-tubulin [K07375]
CORT_0B00650: Tub4 gamma-tubulin [K10389]
CORT_0D03090: Kip1 protein [K10398]
CORT_0C05270: Kip2 protein [K11498]
CORT_0C02120: hypothetical protein [K10401]
CORT_0C06420: Kar3 kinesin-like microtubule motor protein [K10405; EC 5.6.1.4]
CORT_0E03020: Myo5 Class I myosin [K10356]
CORT_0D01530: Myo2 Class V myosin [K10357]
CORT_0E05830: Myo1 protein [K10352]
CORT_0D01620: Act1 actin [K10355]
CORT_0D05980: Tpm2 tropomyosin isoform 2 [K17945]
